One subsystem of EMBL GEMs Algoriphagus aquimarinus DSM 23399, a genome-scale metabolic model of Algoriphagus aquimarinus DSM 23399: 5 reactions and 11 genes.
The model file names no subsystems; reactions are grouped by the subsystem or pathway that their identifiers have in BiGG, VMH, KEGG or MetaCyc, so a group may be only a fragment of its pathway.

- L-Alanine ⇌ D-Alanine in the cytosol. Alanine racemase (EC 5.1.1.1), encoded by WP_092894310.1 or WP_092894354.1.
- D-Alanine + FAD + H2O → FADH2 + Ammonium + Pyruvate in the cytosol. D-Amino acid dehydrogenase (EC 1.4.99.1), encoded by WP_092899257.1.
- L-Asparagine + H2O → L-Aspartate + Ammonium in the cytosol. L-asparaginase (EC 3.5.1.38), encoded by WP_092894591.1 or WP_092896480.1.
- L-Aspartate + ATP + L-Glutamine + H2O → AMP + L-Asparagine + L-Glutamate + H+ + Diphosphate in the cytosol. Asparagine synthase (glutamine-hydrolysing) (EC 6.3.5.4), encoded by WP_092897191.1 or WP_092899687.1.
- 2-Oxoglutarate + L-Aspartate ⇌ L-Glutamate + Oxaloacetate in the cytosol. Aspartate transaminase (EC 2.6.1.1), encoded by WP_092895639.1 or WP_092896222.1 or WP_092898505.1 or WP_092900211.1.

Genes: WP_092894310.1, WP_092894354.1, WP_092894591.1, WP_092896480.1, WP_092897191.1, WP_092899687.1, WP_092895639.1, WP_092896222.1, WP_092898505.1, WP_092900211.1, WP_092899257.1

Subsystem: Alanine and Aspartate Metabolism